Pathway: Cutin, suberine and wax biosynthesis - Nocardioides jishulii
KEGG pathway noi00073
Organism: Nocardioides jishulii (Prokaryotes > Bacteria > Actinomycetota > Nocardioides)
Projected from a reference pathway through KEGG orthologs, so not all of it need apply to this organism.
Only part of this genome's gene assignments is listed here.
Class: Metabolism > Lipid metabolism

## Reactions
- Long-chain acyl-CoA + Primary alcohol => Wax ester. Long-chain acyl-CoA + Long-chain alcohol <=> CoA + Wax ester (R13459, EC 2.3.1.75). Catalysed by wax synthase / diacylglycerol O-acyltransferase: FCL41_03940, FCL41_16050, FCL41_16055.
